MapMan bin: Coenzyme metabolism > NAD/NADP biosynthesis > NAD kinase
Species: Marchantia polymorpha
Database: MapMan bin assignment (PLAZA 5.0)
Identifier: 7.9.5
Parent bin: Coenzyme metabolism > NAD/NADP biosynthesis

Genes assigned to this bin (3):
- Mapoly0020s0027
- Mapoly0052s0071
- Mapoly0214s0005
